RNA biosynthesis > transcriptional regulation > transcriptional repression > LEUNIG-SEUSS repressor complex > component LUG/LUH
Zostera marina, MapMan bin assignment (PLAZA 5.0)

Identifier: 15.5.51.6.1
Parent bin: RNA biosynthesis > transcriptional regulation > transcriptional repression > LEUNIG-SEUSS repressor complex

Genes assigned to this bin (5):
- Zosma01g38480
- Zosma01g38490
- Zosma05g22500
- Zosma05g28810
- Zosma06g08660
